LYZL4: predicted functional interactions
Reactome functional interaction network. Organism: Homo sapiens.

LYZL4 has a predicted functional interaction (classifier score) with LYZL6 (0.93).